Organism: Rattus norvegicus (translated from human by orthology)
Modification: phosphorylation

Substrates and sites (the sources may list a subunit or partner of the modifying enzyme):
- [this protein]: Tyr559 [SIGNOR; PMID 15297464]; Tyr697 [SIGNOR; PMID 15297464]; Tyr706 [SIGNOR; PMID 15297464]; Tyr721 [SIGNOR; PMID 15297464]; Tyr807 [SIGNOR; PMID 15297464]
- Ctnnd1: Tyr228 [REACH, SIGNOR, Sparser; PMID 21049007]; Tyr898 [REACH, SIGNOR, Sparser; PMID 21049007]
- Pdgfrb: Tyr750 [HPRD, PhosphoSite, phosphoELM]; Tyr856 [HPRD, PhosphoSite, phosphoELM]
- Rasa1: Tyr451 [HPRD, PhosphoSite, phosphoELM]
- Sh2b1: Tyr439 [phosphoELM]

Enzyme: Csf1r
Protein name: Macrophage colony-stimulating factor 1 receptor